TCA cycle in Kiritimatiella glycovorans L21-Fru-AB

Genome GCF_001017655.1 (Other_Bacteria); 4 of 16 orthologous groups present.

- GltA, Citrate synthase (COG0372; EC 2.3.3.16): L21SP4_RS04125 (WP_052881474.1, 432 aa)
- AcnA, Aconitase A (COG1048; EC 4.2.1.3): L21SP4_RS03700 (WP_052881395.1, 887 aa)
- Icd, Isocitrate dehydrogenase (COG0538; EC 1.1.1.42): L21SP4_RS04855 (WP_052881603.1, 422 aa)
- LeuB, Isocitrate dehydrogenase (COG0473; EC 1.1.1.42): L21SP4_RS08695 (WP_052882283.1, 363 aa)
Not found in this genome: AcnB (COG1049), IcdM (COG2838), SucA (COG0567), SucD (COG0074), SucC (COG0045), SdhA (COG1053), SdhB/FrdB (COG0479), TtdA (COG1951), FumA (COG1838), FumC (COG0114), Mdh (COG0039), AllD (COG2055)
